Carbohydrate-active enzymes of one genome, by CAZy family (locus or protein name [GenBank protein]).
Glycoside Hydrolases (GH) in 294 proteins; GlycosylTransferases (GT) in 81 proteins; Polysaccharide Lyases (PL) in 25 proteins; Carbohydrate Esterases (CE) in 26 proteins; Carbohydrate-Binding Modules (CBM) in 31 proteins

GH2 (29): ACNONS_08055 [XPL13810.1]; ACNONS_13975 [XPL10033.1]; ACNONS_25520 [XPL12203.1]; ACNONS_05370 [XPL13303.1]; ACNONS_14640 (GalB) [XPL10162.1]; ACNONS_17940 [XPL10784.1]; ACNONS_16690 [XPL10543.1]; ACNONS_13865 [XPL10011.1]; ACNONS_05140 [XPL13261.1]; ACNONS_15250 [XPL10276.1]; ACNONS_13690 [XPL09977.1]; ACNONS_04040 [XPL13062.1]; ACNONS_18050 [XPL10805.1]; ACNONS_13840 [XPL10006.1]; ACNONS_13680 [XPL09975.1]; ACNONS_03665 [XPL12989.1]; ACNONS_02925 [XPL12856.1]; ACNONS_23465 [XPL11816.1]; ACNONS_11555 [XPL14469.1]; ACNONS_04030 [XPL13060.1]; ACNONS_07195 [XPL13650.1]; ACNONS_13875 [XPL10013.1]; ACNONS_03600 [XPL12976.1]; ACNONS_07125 [XPL13637.1]; ACNONS_13890 [XPL10016.1]; ACNONS_04705 [XPL13182.1]; ACNONS_03635 [XPL12983.1]; ACNONS_17935 [XPL10783.1]; ACNONS_08020 [XPL13803.1]
GH2+CBM32 (1): ACNONS_11050 [XPL14370.1]
GH2+CBMnc (2): ACNONS_09610 [XPL14098.1]; ACNONS_00370 [XPL12398.1]
GH3 (16): ACNONS_02415 (BglX) [XPL12769.1]; ACNONS_16580 [XPL10526.1]; ACNONS_15565 [XPL10335.1]; ACNONS_08325 (BglX) [XPL13856.1]; ACNONS_08525 (Xyl3A) [XPL13890.1]; ACNONS_14900 [XPL10212.1]; ACNONS_14545 [XPL10143.1]; ACNONS_02950 [XPL12861.1]; ACNONS_08420 [XPL13870.1]; ACNONS_06965 [XPL13608.1]; ACNONS_11300 (Xyl3A) [XPL14418.1]; ACNONS_12115 (BglX) [XPL14574.1]; ACNONS_02955 [XPL12862.1]; ACNONS_15555 (BglX) [XPL10333.1]; ACNONS_01445 [XPL12590.1]; ACNONS_05010 [XPL13238.1]
GH5 (5): ACNONS_04700 [XPL13181.1]; ACNONS_04345 [XPL14645.1]; ACNONS_01060 [XPL12518.1]; ACNONS_01135 [XPL12531.1]; ACNONS_04710 [XPL13183.1]
GH10 (3): ACNONS_08580 [XPL13901.1]; ACNONS_23550 [XPL11831.1]; ACNONS_14520 [XPL10138.1]
GH13 (4): ACNONS_08885 [XPL13961.1]; ACNONS_23565 (PulA) [XPL11834.1]; ACNONS_19405 [XPL11058.1]; ACNONS_19395 [XPL14731.1]
GH16 (3): ACNONS_04990 [XPL13234.1]; ACNONS_15000 [XPL10230.1]; ACNONS_13720 [XPL09983.1]
GH18 (14): ACNONS_05735 [XPL13372.1]; ACNONS_12870 [XPL09823.1]; ACNONS_17590 [XPL10716.1]; ACNONS_04775 [XPL13196.1]; ACNONS_25195 [XPL12142.1]; ACNONS_12850 [XPL09819.1]; ACNONS_17560 [XPL10710.1]; ACNONS_10720 [XPL14307.1]; ACNONS_09425 [XPL14062.1]; ACNONS_03335 [XPL12933.1]; ACNONS_14880 [XPL10209.1]; ACNONS_10755 [XPL14313.1]; ACNONS_03330 [XPL12932.1]; ACNONS_21700 [XPL11486.1]
GH20 (11): ACNONS_16700 [XPL10545.1]; ACNONS_16695 [XPL10544.1]; ACNONS_11860 [XPL14525.1]; ACNONS_01130 [XPL12530.1]; ACNONS_06935 [XPL13602.1]; ACNONS_06455 [XPL13506.1]; ACNONS_24730 [XPL12055.1]; ACNONS_23470 [XPL11817.1]; ACNONS_05755 [XPL13375.1]; ACNONS_21465 [XPL11440.1]; ACNONS_24725 [XPL12054.1]
GH23 (2): ACNONS_12665 [XPL09785.1]; ACNONS_15535 [XPL10329.1]
GH23+CBM50 (1): ACNONS_10825 [XPL14326.1]
GH24 (2): ACNONS_20885 [XPL11331.1]; ACNONS_03270 [XPL12922.1]
GH25 (2): ACNONS_15895 [XPL10398.1]; ACNONS_13510 [XPL09941.1]
GH26 (1): ACNONS_08425 [XPL13871.1]
GH27 (1): ACNONS_13845 [XPL10007.1]
GH27+CBM35 (1): ACNONS_01740 [XPL12647.1]
GH28 (6): ACNONS_17675 [XPL10733.1]; ACNONS_11365 [XPL14431.1]; ACNONS_15160 [XPL10258.1]; ACNONS_08010 [XPL13801.1]; ACNONS_15110 [XPL10248.1]; ACNONS_11295 [XPL14417.1]
GH29 (5): ACNONS_05360 [XPL13301.1]; ACNONS_05350 [XPL13299.1]; ACNONS_24225 [XPL11963.1]; ACNONS_24045 [XPL11927.1]; ACNONS_23460 [XPL11815.1]
GH30 (3): ACNONS_06300 [XPL13479.1]; ACNONS_06955 [XPL13606.1]; ACNONS_08585 [XPL13902.1]
GH31 (6): ACNONS_09605 [XPL14097.1]; ACNONS_05100 [XPL14653.1]; ACNONS_03620 [XPL12980.1]; ACNONS_16025 [XPL10422.1]; ACNONS_08535 [XPL13892.1]; ACNONS_03655 [XPL12987.1]
GH32 (2): ACNONS_23955 [XPL11910.1]; ACNONS_23985 [XPL11916.1]
GH35+CBM32 (1): ACNONS_12130 [XPL14577.1]
GH36 (2): ACNONS_07565 [XPL13722.1]; ACNONS_02430 [XPL12771.1]
GH38 (1): ACNONS_11040 [XPL14368.1]
GH42 (2): ACNONS_01065 [XPL12519.1]; ACNONS_02410 [XPL12768.1]
GH43 (18): ACNONS_17660 [XPL10730.1]; ACNONS_08770 [XPL13938.1]; ACNONS_08110 [XPL13819.1]; ACNONS_23545 [XPL11830.1]; ACNONS_25560 [XPL12211.1]; ACNONS_07185 [XPL13648.1]; ACNONS_13860 [XPL10010.1]; ACNONS_02400 [XPL12766.1]; ACNONS_05195 [XPL13272.1]; ACNONS_04075 [XPL13069.1]; ACNONS_01075 [XPL12521.1]; ACNONS_02405 [XPL12767.1]; ACNONS_08115 [XPL13820.1]; ACNONS_08785 [XPL13941.1]; ACNONS_05150 [XPL13263.1]; ACNONS_04135 [XPL13081.1]; ACNONS_13850 [XPL10008.1]; ACNONS_07910 [XPL14670.1]
GH43+CBM6 (2): ACNONS_08605 [XPL13906.1]; ACNONS_08545 [XPL13894.1]
GH43+CBM91 (5): ACNONS_08520 [XPL13889.1]; ACNONS_08530 [XPL13891.1]; ACNONS_11355 [XPL14429.1]; ACNONS_15285 [XPL10283.1]; ACNONS_08550 [XPL13895.1]
GH50 (4): ACNONS_09590 [XPL14094.1]; ACNONS_00365 [XPL14763.1]; ACNONS_25550 [XPL12209.1]; ACNONS_00360 [XPL12397.1]
GH51 (4): ACNONS_08775 [XPL13939.1]; ACNONS_16060 [XPL10429.1]; ACNONS_05160 [XPL13265.1]; ACNONS_16100 [XPL10436.1]
GH57 (1): ACNONS_11690 [XPL14491.1]
GH66 (1): ACNONS_05105 [XPL13256.1]
GH67 (2): ACNONS_23540 [XPL11829.1]; ACNONS_08095 [XPL13817.1]
GH73 (2): ACNONS_14205 [XPL10076.1]; ACNONS_03770 [XPL13010.1]
GH73+CBM50 (1): ACNONS_23095 [XPL11747.1]
GH76 (8): ACNONS_07885 [XPL13781.1]; ACNONS_09655 [XPL14106.1]; ACNONS_09685 [XPL14112.1]; ACNONS_25420 [XPL12184.1]; ACNONS_08140 [XPL14675.1]; ACNONS_08155 [XPL13826.1]; ACNONS_25425 [XPL12185.1]; ACNONS_06220 [XPL13463.1]
GH78 (6): ACNONS_04730 [XPL13187.1]; ACNONS_05525 [XPL13333.1]; ACNONS_12105 [XPL14572.1]; ACNONS_17670 [XPL10732.1]; ACNONS_17865 [XPL10770.1]; ACNONS_11060 [XPL14372.1]
GH78+GH33 (1): ACNONS_17710 [XPL10740.1]
GH82 (2): ACNONS_13945 [XPL10027.1]; ACNONS_13770 [XPL09992.1]
GH88 (7): ACNONS_10075 [XPL14181.1]; ACNONS_05655 [XPL13357.1]; ACNONS_05365 [XPL13302.1]; ACNONS_06335 [XPL13486.1]; ACNONS_15290 [XPL10284.1]; ACNONS_14590 [XPL10152.1]; ACNONS_07200 [XPL13651.1]
GH88+GH154 (1): ACNONS_25555 [XPL12210.1]
GH89 (2): ACNONS_02675 [XPL12813.1]; ACNONS_02655 [XPL12809.1]
GH91 (2): ACNONS_23965 [XPL11912.1]; ACNONS_23960 [XPL11911.1]
GH92 (17): ACNONS_08165 [XPL13828.1]; ACNONS_09640 [XPL14103.1]; ACNONS_10785 [XPL14319.1]; ACNONS_10575 [XPL14280.1]; ACNONS_01170 [XPL12537.1]; ACNONS_10800 [XPL14689.1]; ACNONS_10780 [XPL14318.1]; ACNONS_09665 [XPL14108.1]; ACNONS_10580 [XPL14281.1]; ACNONS_11115 [XPL14383.1]; ACNONS_11120 [XPL14384.1]; ACNONS_03560 [XPL12968.1]; ACNONS_17620 [XPL10722.1]; ACNONS_10590 [XPL14283.1]; ACNONS_05495 [XPL13327.1]; ACNONS_11045 [XPL14369.1]; ACNONS_25415 [XPL12183.1]
GH95 (5): ACNONS_05355 [XPL13300.1]; ACNONS_02560 [XPL12791.1]; ACNONS_05710 [XPL13368.1]; ACNONS_08620 [XPL13909.1]; ACNONS_17725 [XPL10743.1]
GH97 (8): ACNONS_08780 [XPL13940.1]; ACNONS_15185 [XPL10263.1]; ACNONS_08880 [XPL13960.1]; ACNONS_01055 [XPL12517.1]; ACNONS_10595 [XPL14284.1]; ACNONS_02750 [XPL12828.1]; ACNONS_13115 [XPL09868.1]; ACNONS_08540 [XPL13893.1]
GH98+CBM35 (1): ACNONS_08590 [XPL13903.1]
GH105 (7): ACNONS_11190 [XPL14397.1]; ACNONS_04085 [XPL13071.1]; ACNONS_04025 [XPL13059.1]; ACNONS_17720 [XPL10742.1]; ACNONS_02945 [XPL12860.1]; ACNONS_25580 [XPL12213.1]; ACNONS_13835 [XPL10005.1]
GH106 (2): ACNONS_18035 [XPL10802.1]; ACNONS_11065 [XPL14373.1]
GH109 (2): ACNONS_11565 [XPL14692.1]; ACNONS_16575 [XPL10525.1]
GH110 (2): ACNONS_14015 [XPL10041.1]; ACNONS_13900 [XPL10018.1]
GH115 (5): ACNONS_08595 [XPL13904.1]; ACNONS_08105 [XPL13818.1]; ACNONS_04095 [XPL13073.1]; ACNONS_08065 [XPL13812.1]; ACNONS_08625 [XPL13910.1]
GH123 (1): ACNONS_02250 [XPL12737.1]
GH125 (2): ACNONS_06215 [XPL13462.1]; ACNONS_09650 [XPL14105.1]
GH127 (2): ACNONS_13645 [XPL09968.1]; ACNONS_17855 [XPL10768.1]
GH130 (7): ACNONS_05270 [XPL13286.1]; ACNONS_17615 [XPL10721.1]; ACNONS_09645 [XPL14104.1]; ACNONS_04720 [XPL13185.1]; ACNONS_04035 [XPL13061.1]; ACNONS_11125 [XPL14385.1]; ACNONS_05260 [XPL13284.1]
GH133 (1): ACNONS_11680 [XPL14489.1]
GH137+GH2+CBM57+CBM97 (1): ACNONS_17915 [XPL10780.1]
GH138 (1): ACNONS_17910 [XPL10779.1]
GH139 (1): ACNONS_18045 [XPL10804.1]
GH140 (2): ACNONS_17715 [XPL10741.1]; ACNONS_04715 [XPL13184.1]
GH141 (2): ACNONS_16020 [XPL10421.1]; ACNONS_17860 [XPL10769.1]
GH143+GH142 (1): ACNONS_17665 [XPL10731.1]
GH144 (1): ACNONS_08320 [XPL14678.1]
GH146 (2): ACNONS_15205 [XPL10267.1]; ACNONS_16065 [XPL10430.1]
GH150 (2): ACNONS_13950 [XPL10028.1]; ACNONS_13955 [XPL10029.1]
GH154 (3): ACNONS_25575 [XPL12212.1]; ACNONS_25570 [XPL14759.1]; ACNONS_13830 [XPL10004.1]
GH158 (1): ACNONS_15575 [XPL10337.1]
GH163 (2): ACNONS_07030 [XPL13619.1]; ACNONS_17605 [XPL10719.1]
GH167 (2): ACNONS_13980 [XPL10034.1]; ACNONS_13685 [XPL09976.1]
GH171 (1): ACNONS_26115 [XPL12316.1]
GH172 (1): ACNONS_04305 [XPL13113.1]
GH182 (1): ACNONS_04020 [XPL13058.1]
GH195 (1): ACNONS_05475 [XPL13323.1]
GHnc (3): ACNONS_02760 [XPL12830.1]; ACNONS_05480 [XPL13324.1]; ACNONS_03585 [XPL12973.1]
GT1 (2): ACNONS_16305 (fragment) [XPL10477.1]; ACNONS_16300 (PssD) (fragment) [XPL10476.1]
GT2 (25): ACNONS_10425 [XPL14250.1]; ACNONS_13070 [XPL09861.1]; ACNONS_07365 [XPL13683.1]; ACNONS_08835 [XPL13951.1]; ACNONS_16240 [XPL10464.1]; ACNONS_07330 [XPL13676.1]; ACNONS_16235 [XPL10463.1]; ACNONS_16285 [XPL10473.1]; ACNONS_17090 [XPL10618.1]; ACNONS_04185 [XPL13091.1]; ACNONS_17180 [XPL10636.1]; ACNONS_20595 [XPL11280.1]; ACNONS_08650 [XPL13915.1]; ACNONS_00040 [XPL12336.1]; ACNONS_16230 [XPL10462.1]; ACNONS_22025 [XPL11544.1]; ACNONS_16280 [XPL10472.1]; ACNONS_17125 [XPL10625.1]; ACNONS_17185 [XPL10637.1]; ACNONS_07435 [XPL13697.1]; ACNONS_07335 [XPL13677.1]; ACNONS_07360 [XPL13682.1]; ACNONS_07040 [XPL13621.1]; ACNONS_17105 [XPL10621.1]; ACNONS_15785 [XPL10377.1]
GT2+GTnc (1): ACNONS_07355 [XPL13681.1]
GT3 (1): ACNONS_21765 [XPL11498.1]
GT4 (18): ACNONS_15745 (fragment) [XPL10370.1]; ACNONS_11685 [XPL14490.1]; ACNONS_20560 [XPL11273.1]; ACNONS_07350 [XPL13680.1]; ACNONS_14740 [XPL10182.1]; ACNONS_07290 [XPL14665.1]; ACNONS_19520 [XPL11080.1]; ACNONS_07310 [XPL13672.1]; ACNONS_20570 [XPL11275.1]; ACNONS_06625 [XPL13540.1]; ACNONS_14745 [XPL10183.1]; ACNONS_19535 [XPL11083.1]; ACNONS_04180 [XPL13090.1]; ACNONS_14760 [XPL10186.1]; ACNONS_06615 [XPL13538.1]; ACNONS_07375 [XPL13685.1]; ACNONS_17175 [XPL10635.1]; ACNONS_17110 [XPL10622.1]
GT5 (1): ACNONS_11700 (fragment) [XPL14493.1]
GT8 (1): ACNONS_16225 [XPL10461.1]
GT9 (1): ACNONS_07295 [XPL13669.1]
GT19 (1): ACNONS_10850 (LpxB) [XPL14331.1]
GT26 (2): ACNONS_19515 [XPL11079.1]; ACNONS_22010 [XPL11541.1]
GT28 (1): ACNONS_07725 (MurG) [XPL13753.1]
GT30 (1): ACNONS_02230 [XPL12733.1]
GT32 (1): ACNONS_22020 [XPL11543.1]
GT35 (2): ACNONS_00585 (GlgP) [XPL12436.1]; ACNONS_21760 [XPL11497.1]
GT51 (4): ACNONS_15375 (PbpC) [XPL10300.1]; ACNONS_17030 (MtgA) [XPL10607.1]; ACNONS_19480 [XPL11072.1]; ACNONS_01505 [XPL12602.1]
GT119 (2): ACNONS_07730 [XPL13754.1]; ACNONS_09830 (RodA) [XPL14141.1]
GT125 (1): ACNONS_22015 [XPL11542.1]
GTnc (15): ACNONS_19540 [XPL11084.1]; ACNONS_19565 [XPL11089.1]; ACNONS_22755 [XPL11681.1]; ACNONS_20550 [XPL11271.1]; ACNONS_17130 [XPL10626.1]; ACNONS_04175 [XPL13089.1]; ACNONS_07450 [XPL13700.1]; ACNONS_14735 [XPL10181.1]; ACNONS_16265 [XPL10469.1]; ACNONS_20575 [XPL11276.1]; ACNONS_20585 [XPL11278.1]; ACNONS_07370 [XPL13684.1]; ACNONS_04160 [XPL13086.1]; ACNONS_07285 [XPL13668.1]; ACNONS_06535 [XPL13522.1]
PL1 (6): ACNONS_17650 [XPL10728.1]; ACNONS_11250 [XPL14409.1]; ACNONS_18060 [XPL10807.1]; ACNONS_11230 [XPL14405.1]; ACNONS_11235 [XPL14406.1]; ACNONS_11265 [XPL14412.1]
PL6 (1): ACNONS_05075 [XPL13251.1]
PL8 (2): ACNONS_07060 [XPL13625.1]; ACNONS_07210 [XPL13653.1]
PL10 (1): ACNONS_00425 (PelA) [XPL12409.1]
PL12 (2): ACNONS_14585 (HepC) [XPL10151.1]; ACNONS_14610 (HepC) [XPL10156.1]
PL13 (1): ACNONS_14650 [XPL10164.1]
PL15 (3): ACNONS_10105 [XPL14187.1]; ACNONS_10085 [XPL14183.1]; ACNONS_14560 [XPL10146.1]
PL17 (1): ACNONS_05070 [XPL13250.1]
PL29 (1): ACNONS_07230 [XPL13657.1]
PL33 (1): ACNONS_12320 [XPL14612.1]
PL35 (3): ACNONS_05650 [XPL13356.1]; ACNONS_05645 [XPL13355.1]; ACNONS_13825 [XPL10003.1]
PL38 (1): ACNONS_05050 [XPL13246.1]
PL40 (1): ACNONS_15080 [XPL10243.1]
PL42 (1): ACNONS_08790 [XPL13942.1]
CE4 (2): ACNONS_06000 [XPL13421.1]; ACNONS_10445 [XPL14254.1]
CE6+CBM48+CEnc (1): ACNONS_08600 [XPL13905.1]
CE7 (2): ACNONS_01580 [XPL12617.1]; ACNONS_02930 [XPL12857.1]
CE8 (2): ACNONS_11195 [XPL14398.1]; ACNONS_11290 [XPL14416.1]
CE9 (3): ACNONS_19890 (NagA) [XPL11149.1]; ACNONS_19885 (NagA) [XPL11148.1]; ACNONS_08410 (NagA) [XPL13868.1]
CE11 (1): ACNONS_11420 [XPL14442.1]
CE12+CE8 (1): ACNONS_11200 [XPL14399.1]
CE19 (1): ACNONS_17680 [XPL10734.1]
CE20 (8): ACNONS_05630 [XPL13352.1]; ACNONS_04740 [XPL13189.1]; ACNONS_13870 [XPL10012.1]; ACNONS_18040 [XPL10803.1]; ACNONS_11110 [XPL14382.1]; ACNONS_16565 [XPL10523.1]; ACNONS_23560 [XPL11833.1]; ACNONS_16635 [XPL10535.1]
CE20+CEnc (1): ACNONS_25525 [XPL12204.1]
CEnc (1): ACNONS_09615 [XPL14099.1]
CBM6 (1): ACNONS_15115 [XPL10249.1]
CBM20+CBM20+GH77 (1): ACNONS_00020 [XPL12332.1]
CBM50 (3): ACNONS_18450 [XPL10878.1]; ACNONS_10660 [XPL14295.1]; ACNONS_10310 [XPL14227.1]
CBM50+CBM50+CBM50 (1): ACNONS_21020 [XPL11355.1]
CBM67+GH78 (2): ACNONS_12120 [XPL14575.1]; ACNONS_12125 [XPL14576.1]
CBM93+GH33 (1): neuraminidase [XPL10542.1]
CBM98+CBM48+GH13 (1): ACNONS_08855 [XPL13955.1]
CBMnc+CBMnc+CBM96 (1): ACNONS_25530 [XPL12205.1]

The entry described above is Bacteroides xylanisolvens 10-13.